DNA replication in Pseudomonas spelaei

Class: Genetic information processing. Proteins placed by automatic annotation (unreviewed entries).

Member: ribonucleoside-diphosphate reductase (EC 1.17.4.1). Genes: GNF76_11105 (A0A6I3W408)
  a 2'-deoxyribonucleoside 5'-diphosphate + [thioredoxin]-disulfide + H2O = a ribonucleoside 5'-diphosphate + [thioredoxin]-dithiol [RHEA:23252]
Other members. Genes: GNF76_02120 (A0A6I3W9Y4), GNF76_29240 (A0A6I3WM31)
